MapMan bin: Protein biosynthesis > ribosome biogenesis > small ribosomal subunit (SSU) > SSU proteome > component RPS25
Species: Micromonas commoda
Database: MapMan bin assignment (PLAZA 5.0)
Identifier: 17.1.3.1.26
Parent bin: Protein biosynthesis > ribosome biogenesis > small ribosomal subunit (SSU) > SSU proteome

Genes assigned to this bin (1):
- MCO16G607
